# Phenylalanine, tyrosine and tryptophan biosynthesis - Pseudomonas iranensis
KEGG pathway pie00400
Organism: Pseudomonas iranensis (Prokaryotes > Bacteria > other Gammaproteobacteria > Pseudomonas)
Genes are placed on KEGG's reference pathway by orthology. The organism may not use every step.
Only part of this genome's gene assignments is listed here.
Class: Metabolism > Amino acid metabolism

[Shikimate pathway, phosphoenolpyruvate + erythrose-4P => chorismate (module M00022, complete in this genome)]
1. Phosphoenolpyruvate + D-Erythrose 4-phosphate => 2-Dehydro-3-deoxy-D-arabino-heptonate 7-phosphate. Phosphoenolpyruvate + D-Erythrose 4-phosphate + H2O <=> 2-Dehydro-3-deoxy-D-arabino-heptonate 7-phosphate + Orthophosphate (R01826, EC 2.5.1.54). Catalysed by 3-deoxy-7-phosphoheptulonate synthase: HU724_013120, HU724_020020, HU724_020115.
2. 2-Dehydro-3-deoxy-D-arabino-heptonate 7-phosphate => 3-Dehydroquinate. 2-Dehydro-3-deoxy-D-arabino-heptonate 7-phosphate <=> 3-Dehydroquinate + Orthophosphate (R03083, EC 4.2.3.4). Catalysed by 3-dehydroquinate synthase: aroB (HU724_002920).
3. 3-Dehydroquinate <=> 3-Dehydroshikimate. 3-Dehydroquinate <=> 3-Dehydroshikimate + H2O (R03084, EC 4.2.1.10). Catalysed by 3-dehydroquinate dehydratase II: aroQ (HU724_004020), aroQ (HU724_024495).
4. 3-Dehydroshikimate <=> Shikimate. Shikimate + NADP+ <=> 3-Dehydroshikimate + NADPH + H+ (R02413, EC 1.1.1.25). Catalysed by shikimate dehydrogenase: aroE (HU724_001120), HU724_018550.
5. Shikimate => Shikimate 3-phosphate. ATP + Shikimate <=> ADP + Shikimate 3-phosphate (R02412, EC 2.7.1.71). Catalysed by shikimate kinase: aroK (HU724_002915).
6. Shikimate 3-phosphate <=> 5-O-(1-Carboxyvinyl)-3-phosphoshikimate. Phosphoenolpyruvate + Shikimate 3-phosphate <=> Orthophosphate + 5-O-(1-Carboxyvinyl)-3-phosphoshikimate (R03460, EC 2.5.1.19). Catalysed by cyclohexadieny/prephenate dehydrogenase / 3-phosphoshikimate 1-carboxyvinyltransferase: HU724_020380.
7. 5-O-(1-Carboxyvinyl)-3-phosphoshikimate => Chorismate. 5-O-(1-Carboxyvinyl)-3-phosphoshikimate <=> Chorismate + Orthophosphate (R01714, EC 4.2.3.5). Catalysed by chorismate synthase: aroC (HU724_009330).

[Tryptophan biosynthesis, chorismate => tryptophan (module M00023, complete in this genome)]
1. Chorismate => Anthranilate. Chorismate + Ammonia <=> Anthranilate + Pyruvate + H2O (R00985, EC 4.1.3.27). Catalysed by anthranilate synthase component I: trpE (HU724_025575); anthranilate synthase component II: HU724_025565. Alternatively: Chorismate + L-Glutamine <=> Anthranilate + Pyruvate + L-Glutamate (R00986, EC 4.1.3.27). Catalysed by anthranilate synthase component I: trpE; anthranilate synthase component II: HU724_025565.
2. Anthranilate <=> N-(5-Phospho-D-ribosyl)anthranilate. N-(5-Phospho-D-ribosyl)anthranilate + Diphosphate <=> Anthranilate + 5-Phospho-alpha-D-ribose 1-diphosphate (R01073, EC 2.4.2.18). Catalysed by anthranilate phosphoribosyltransferase: trpD (HU724_025560).
3. N-(5-Phospho-D-ribosyl)anthranilate <=> 1-(2-Carboxyphenylamino)-1-deoxy-D-ribulose 5-phosphate (R03509, EC 5.3.1.24). Catalysed by phosphoribosylanthranilate isomerase: HU724_010255.
4. 1-(2-Carboxyphenylamino)-1-deoxy-D-ribulose 5-phosphate <=> Indoleglycerol phosphate. 1-(2-Carboxyphenylamino)-1-deoxy-D-ribulose 5-phosphate <=> Indoleglycerol phosphate + CO2 + H2O (R03508, EC 4.1.1.48). Catalysed by indole-3-glycerol phosphate synthase: trpC (HU724_025555).
5. Indoleglycerol phosphate <=> L-Tryptophan. L-Serine + Indoleglycerol phosphate <=> L-Tryptophan + D-Glyceraldehyde 3-phosphate + H2O (R02722, EC 4.2.1.20). Catalysed by tryptophan synthase alpha chain: trpA (HU724_001520); tryptophan synthase beta chain: trpB (HU724_001515).

[Phenylalanine biosynthesis, chorismate => phenylpyruvate => phenylalanine (module M00024, complete in this genome)]
1. Chorismate <=> Prephenate (R01715, EC 5.4.99.5). Catalysed by chorismate mutase: HU724_017805; chorismate mutase / prephenate dehydratase: pheA (HU724_020390).
2. Prephenate => Phenylpyruvate. Prephenate <=> Phenylpyruvate + H2O + CO2 (R01373, EC 4.2.1.51, 4.2.1.91). Catalysed by cyclohexadienyl dehydratase: HU724_018985; chorismate mutase / prephenate dehydratase: pheA.
3. Phenylpyruvate <=> L-Phenylalanine. L-Phenylalanine + 2-Oxoglutarate <=> Phenylpyruvate + L-Glutamate (R00694, EC 2.6.1.1, 2.6.1.57, 2.6.1.9). Catalysed by aspartate aminotransferase: HU724_008165; histidinol-phosphate aminotransferase: hisC (HU724_005265), hisC (HU724_020385); aromatic-amino-acid transaminase: HU724_010130.

[Tyrosine biosynthesis, chorismate => arogenate => tyrosine (module M00040, complete in this genome)]
1. Chorismate <=> Prephenate. Reaction R01715 (HU724_017805, pheA), as in step 1 of module M00024.
2. Prephenate => L-Arogenate. Oxaloacetate + L-Arogenate <=> L-Aspartate + Prephenate (R01731, EC 2.6.1.57). Catalysed by aromatic-amino-acid transaminase: HU724_010130.
3. L-Arogenate => L-Tyrosine. L-Arogenate + NAD+ <=> L-Tyrosine + CO2 + NADH + H+ (R00732, EC 1.3.1.43). Catalysed by cyclohexadieny/prephenate dehydrogenase / 3-phosphoshikimate 1-carboxyvinyltransferase: HU724_020380.

[Tyrosine biosynthesis, chorismate => HPP => tyrosine (module M00025, partly present)]
1. Chorismate <=> Prephenate. Reaction R01715 (HU724_017805, pheA), as in step 1 of module M00024.
2. Prephenate <=> 3-(4-Hydroxyphenyl)pyruvate. Prephenate + NAD+ <=> 3-(4-Hydroxyphenyl)pyruvate + CO2 + NADH + H+ (R01728, EC 1.3.1.12). Catalysed by cyclohexadieny/prephenate dehydrogenase / 3-phosphoshikimate 1-carboxyvinyltransferase: HU724_020380.
3. 3-(4-Hydroxyphenyl)pyruvate <=> L-Tyrosine. L-Tyrosine + 2-Oxoglutarate <=> 3-(4-Hydroxyphenyl)pyruvate + L-Glutamate (R00734, EC 2.6.1.1, 2.6.1.57, 2.6.1.9). Catalysed by aspartate aminotransferase: HU724_008165; histidinol-phosphate aminotransferase: hisC; aromatic-amino-acid transaminase: HU724_010130.

[Further reactions]
* L-Arogenate => L-Phenylalanine. L-Arogenate <=> L-Phenylalanine + H2O + CO2 (R00691, EC 4.2.1.51, 4.2.1.91). Catalysed by cyclohexadienyl dehydratase: HU724_018985; chorismate mutase / prephenate dehydratase: pheA.
* 3-Dehydroshikimate => 3,4-Dihydroxybenzoate. 3-Dehydroshikimate <=> 3,4-Dihydroxybenzoate + H2O (R01627, EC 4.2.1.118). Catalysed by 3-dehydroshikimate dehydratase: HU724_024510.
* Shikimate <=> 3-Dehydroshikimate. Shikimate + PQQ <=> 3-Dehydroshikimate + PQQH2 (R02415, EC 1.1.5.8). Catalysed by quinate dehydrogenase (quinone): HU724_015325.
* Shikimate <=> 3-Dehydroshikimate. Shikimate + NAD+ <=> 3-Dehydroshikimate + NADH + H+ (R06847, EC 1.1.1.24). Catalysed by quinate/shikimate dehydrogenase (NAD+): HU724_024500.
* Indoleglycerol phosphate <=> Indole. Indoleglycerol phosphate <=> Indole + D-Glyceraldehyde 3-phosphate (R02340, EC 4.2.1.20). Catalysed by tryptophan synthase alpha chain: trpA; tryptophan synthase beta chain: trpB.
* Indole => L-Tryptophan. L-Serine + Indole <=> L-Tryptophan + H2O (R00674, EC 4.2.1.20). Catalysed by tryptophan synthase alpha chain: trpA; tryptophan synthase beta chain: trpB.
* L-Phenylalanine => L-Tyrosine. Tetrahydrobiopterin + L-Phenylalanine + Oxygen <=> Dihydrobiopterin + L-Tyrosine + H2O (R01795, EC 1.14.16.1). Catalysed by phenylalanine-4-hydroxylase: phhA (HU724_008175).
* Quinate <=> 3-Dehydroquinate. Quinate + NAD+ <=> 3-Dehydroquinate + NADH + H+ (R01872, EC 1.1.1.24). Catalysed by quinate/shikimate dehydrogenase (NAD+): HU724_024500.
* Quinate <=> 3-Dehydroquinate. Quinate + PQQ <=> PQQH2 + 3-Dehydroquinate (R01873, EC 1.1.5.8). Catalysed by quinate dehydrogenase (quinone): HU724_015325.

[Modules complete in this genome]
* Shikimate pathway, phosphoenolpyruvate + erythrose-4P => chorismate (M00022)
* Tryptophan biosynthesis, chorismate => tryptophan (M00023)
* Phenylalanine biosynthesis, chorismate => phenylpyruvate => phenylalanine (M00024)
* Tyrosine biosynthesis, chorismate => arogenate => tyrosine (M00040)
